Lipoprotein biosynthesis (diacylglyceryl transfer) in Pseudoscardovia suis

Class: Protein modification. Proteins placed by automatic annotation (unreviewed entries).

Member: phosphatidylglycerol--prolipoprotein diacylglyceryl transferase (EC 2.5.1.145). Genes: lgt (PSSU_1437, A0A261ERY1)
  L-cysteinyl-[prolipoprotein] + a 1,2-diacyl-sn-glycero-3-phospho-(1'-sn-glycerol) = an S-1,2-diacyl-sn-glyceryl-L-cysteinyl-[prolipoprotein] + sn-glycerol 1-phosphate + H(+) [RHEA:56712]
